A KEGG organism pathway
Organism: Poseidonibacter parvus (Prokaryotes > Bacteria > Campylobacterota > Poseidonibacter)
The steps and any description are KEGG's general ones. This genome's genes are matched to them by orthology.

## Reaction sequence 1 (genes listed for only part of it)
Step 1: CO2 + D-Ribulose 1,5-bisphosphate => 3-Phospho-D-glycerate. Reaction R00024. No gene is listed for this step.
Step 2: 3-Phospho-D-glycerate => 3-Phospho-D-glyceroyl phosphate. ATP + 3-Phospho-D-glycerate <=> ADP + 3-Phospho-D-glyceroyl phosphate (R01512, EC 2.7.2.3). Catalysed by phosphoglycerate kinase: LPB137_01630.
Step 3: 3-Phospho-D-glyceroyl phosphate => D-Glyceraldehyde 3-phosphate. D-Glyceraldehyde 3-phosphate + Orthophosphate + NAD+ <=> 3-Phospho-D-glyceroyl phosphate + NADH + H+ (R01061, EC 1.2.1.12). Catalysed by glyceraldehyde 3-phosphate dehydrogenase (phosphorylating): LPB137_00725, LPB137_01625.
Step 4: D-Glyceraldehyde 3-phosphate <=> Glycerone phosphate (R01015, EC 5.3.1.1). Catalysed by triosephosphate isomerase (TIM): LPB137_01635.
Step 5: D-Glyceraldehyde 3-phosphate + Glycerone phosphate => D-Fructose 1,6-bisphosphate. D-Fructose 1,6-bisphosphate <=> Glycerone phosphate + D-Glyceraldehyde 3-phosphate (R01068, EC 4.1.2.13). Catalysed by fructose-bisphosphate aldolase, class II: LPB137_02635.
Step 6: D-Fructose 1,6-bisphosphate => D-Fructose 6-phosphate. D-Fructose 1,6-bisphosphate + H2O <=> D-Fructose 6-phosphate + Orthophosphate (R00762, EC 3.1.3.11). Catalysed by fructose-1,6-bisphosphatase I: LPB137_07345.
Step 7: D-Fructose 6-phosphate + D-Glyceraldehyde 3-phosphate <=> D-Erythrose 4-phosphate + D-Xylulose 5-phosphate (R01067, EC 2.2.1.1). Catalysed by transketolase: LPB137_12990.
Step 8: D-Erythrose 4-phosphate + Glycerone phosphate => Sedoheptulose 1,7-bisphosphate. Sedoheptulose 1,7-bisphosphate <=> Glycerone phosphate + D-Erythrose 4-phosphate (R01829, EC 4.1.2.13). Catalysed by fructose-bisphosphate aldolase, class II: LPB137_02635.
Step 9: From the product of step 7: D-Erythrose 4-phosphate + D-Fructose 6-phosphate => Sedoheptulose 7-phosphate + D-Glyceraldehyde 3-phosphate. Sedoheptulose 7-phosphate + D-Glyceraldehyde 3-phosphate <=> D-Erythrose 4-phosphate + D-Fructose 6-phosphate (R08575, EC 2.2.1.2). Catalysed by transaldolase: LPB137_12560.
Step 10: From the product of step 8: Sedoheptulose 1,7-bisphosphate => Sedoheptulose 7-phosphate. Reaction R01845. No gene is listed for this step.
Step 11: Sedoheptulose 7-phosphate + D-Glyceraldehyde 3-phosphate <=> D-Ribose 5-phosphate + D-Xylulose 5-phosphate (R01641, EC 2.2.1.1). Catalysed by transketolase: LPB137_12990.
Step 12: D-Ribose 5-phosphate <=> D-Ribulose 5-phosphate (R01056, EC 5.3.1.6). Catalysed by ribose 5-phosphate isomerase B: LPB137_04195.
Step 13: From the product of step 11: D-Xylulose 5-phosphate => D-Ribulose 5-phosphate. D-Ribulose 5-phosphate <=> D-Xylulose 5-phosphate (R01529, EC 5.1.3.1). Catalysed by ribulose-phosphate 3-epimerase: LPB137_09580.
Step 14: D-Ribulose 5-phosphate => D-Ribulose 1,5-bisphosphate. Reaction R01523. No gene is listed for this step.

## Further reactions
* Oxaloacetate => (S)-Malate. (S)-Malate + NAD+ <=> Oxaloacetate + NADH + H+ (R00342, EC 1.1.1.37). Catalysed by malate dehydrogenase: LPB137_03920.
* Oxaloacetate => Phosphoenolpyruvate. ATP + Oxaloacetate <=> ADP + Phosphoenolpyruvate + CO2 (R00341, EC 4.1.1.49). Catalysed by phosphoenolpyruvate carboxykinase (ATP): LPB137_07305.
* (S)-Malate <=> Pyruvate + CO2. (S)-Malate + NADP+ <=> Pyruvate + CO2 + NADPH + H+ (R00216, EC 1.1.1.40). Catalysed by malate dehydrogenase (oxaloacetate-decarboxylating)(NADP+): LPB137_08085.

This pathway is Carbon fixation in photosynthetic organisms - Poseidonibacter parvus.
KEGG pathway alp00710
Class: Metabolism > Energy metabolism
